thioredoxin pathway

Organism: Zea mays B97
Source: MaizeGDB_E2P2_B97 E2P2 pathway table (computationally predicted pathway/genome database)

Steps:
1. an oxidized thioredoxin + NADPH + H+ => a reduced thioredoxin + NADP+ (EC 1.8.1.9; THIOREDOXIN-REDUCT-NADPH-RXN)
   enzyme: thioredoxin-disulfide reductase (NADPH), encoded by Zm00018ab004380, Zm00018ab040450, Zm00018ab066800, Zm00018ab079960, Zm00018ab087420, Zm00018ab108200, Zm00018ab136090, Zm00018ab136100, Zm00018ab181710, Zm00018ab209580, Zm00018ab218890, Zm00018ab250940, Zm00018ab251890, Zm00018ab257380, Zm00018ab262510, Zm00018ab270230, Zm00018ab295050, Zm00018ab314140, Zm00018ab345570, Zm00018ab407410, Zm00018ab445700
   follows step 2
2. a reduced thioredoxin + an oxidized electron carrier => an oxidized thioredoxin + a reduced two electron carrier (THIOREDOXIN-RXN)
   no enzyme is linked to this step in the database

Genes (21): Zm00018ab004380, Zm00018ab040450, Zm00018ab066800, Zm00018ab079960, Zm00018ab087420, Zm00018ab108200, Zm00018ab136090, Zm00018ab136100, Zm00018ab181710, Zm00018ab209580, Zm00018ab218890, Zm00018ab250940, Zm00018ab251890, Zm00018ab257380, Zm00018ab262510, Zm00018ab270230, Zm00018ab295050, Zm00018ab314140, Zm00018ab345570, Zm00018ab407410, Zm00018ab445700

Identifier: THIOREDOX-PWY
Pathway class: Reductant Biosynthesis
Evidence in the reference record: experimental

Summary (from the reference record of this pathway):
General background: Thioredoxins are ubiquitous small proteins, i.e. thiol:disulfide oxidoreductases, which contain a reactive disulfide bridge. Therefore reduced thioredoxins have the ability to regulate a vast number of physiological functions by reducing disulfide bridges on target proteins. The so oxidized thiredoxins are then reduced back by thioredoxin reductases; the cyclic process referred to as thioredoxin system [PMID 15012197]. Thioredoxins are found in different cellular components such as cytosol (TRXh), mitochondria and chloroplasts (TRXm, f, x and y). Those thioredoxins are reduced by different electron donor systems; the chloroplastic thioredoxins using ferredoxin and the cytosolic/mitochondrial thioredoxins NADPH as electron source [PMID 15642341]. About the pathway: Two genes (NTRA, NTRB) encoding cytosolic and mitochondrial isoforms of thioredoxin disulfide reductase have been identified and partially characterized in Arabidopsis thaliana [PMID 8308900]. Using knock-out mutants of Arabidopsis the two genes have been shown to both express two splice variants each, encoding for cytosolic and mitochondrial isoforms. The results indicate that NTRA codes mainly for the cytosolic isoform and NTRB represents the major mitochondrial form [PMID 8308900] [PMID 15642341]. Recently a third isoform NTRC has been identified in rice which counterpart in Arabidopsis thaliana appears to be involved in plant protection against oxidative stress [PMID 15292215].
